A KEGG organism pathway
Organism: Nitrosarchaeum sp. AC2 (Prokaryotes > Archaea > Nitrososphaerota > Nitrosarchaeum)
Genes are placed on KEGG's reference pathway by orthology. The organism may not use every step.

Interactions and regulation (reference wiring, genes placed by orthology)
* DSQ20_07010 [blaZ] inhibits beta-Lactam antibiotics.

Genes
* DSQ20_07010: hypothetical protein [K18766; EC 3.5.2.6]

Name of this pathway: beta-Lactam resistance - Nitrosarchaeum sp. AC2
KEGG pathway nic01501
Class: Human Diseases > Drug resistance: antimicrobial

The beta-lactam antibiotics are the most widely used group of antibiotics, which exert their effect by interfering with the structural crosslinking of peptidoglycans in bacterial cell walls. Over the past decades, a rapid increase in the number of beta-lactam-resistant clinical isolates is observed. Bacterial resistance to beta-lactam antibiotics can be achieved by any of the following strategies: producing inactivating enzymes called beta-lactamases, altering the beta-lactam targets of penicillin-binding proteins (PBPs), reducing transport of beta-lactams into the periplasmic space via changes in porins, and using the mechanisms for exclusion of beta-lactams by way of efflux pumps. Resistance may result from intrinsic properties of organisms, through gene mutations, and through plasmid- and transposon-specified genes.
